Organism: Geodermatophilus aquaeductus. Proteins placed by automatic annotation (unreviewed entries).

Other members. Genes: SAMN06273567_102562 (A0A521CQV3)

Pathway: protein glycosylation (protein modification) in Geodermatophilus aquaeductus.
